Folate biosynthesis in Saccharophagus degradans 2-40

Genome GCF_000013665.1 (Gammaproteobacteria); 7 of 9 orthologous groups present.

- FolE, GTP cyclohydrolase I (COG0302; EC 3.5.4.16): SDE_RS10985 (WP_011468571.1, 179 aa)
- PhoA, Alkaline phosphatase (COG1785; EC 3.1.3.1): SDE_RS03500 (WP_011467138.1, 565 aa)
- FolB, Dihydroneopterin aldolase (COG1539; EC 4.1.2.25): SDE_RS03850 (WP_011467206.1, 117 aa)
- FolK, 7,8-dihydro-6-hydroxymethylpterin-pyrophosphokinase (COG0801; EC 2.7.6.3): SDE_RS03855 (WP_011467207.1, 164 aa), SDE_RS17665 (WP_011469848.1, 172 aa)
- FolP, Dihydropteroate synthase (COG0294; EC 2.5.1.15): SDE_RS14230 (WP_011469196.1, 278 aa)
- FolC, Folylpolyglutamate synthase/Dihydrofolate synthase (COG0285; EC 6.3.2.12;EC 6.3.2.17): SDE_RS10900 (WP_041324600.1, 443 aa)
- FolA, Dihydrofolate reductase (COG0262; EC 1.5.1.3): SDE_RS01860 (WP_011466839.1, 171 aa)
Not found in this genome: FolE2 (COG1469), NIF3 (COG0327)
